# Carbon fixation pathways in prokaryotes - Rhizobium favelukesii
KEGG pathway rhl00720
Organism: Rhizobium favelukesii (Prokaryotes > Bacteria > Alphaproteobacteria > Rhizobium)
The steps and any description are KEGG's general ones. This genome's genes are matched to them by orthology.
Class: Metabolism > Energy metabolism

Carbon fixation is an important pathway for autotrophs living in various environments. Plants and cyanobacteria fix CO2 as organic compounds using solar energy mainly by the reductive pentose phosphate cycle (also called Calvin cycle, Calvin-Benson cycle, or Calvin-Benson-Bassham cycle). There are, at least, five additional carbon fixation pathways known to exist in autotrophic bacteria and archaea, which differ in reducing compounds, energy source, and oxygen sensitivity of enzymes. (i) The reductive citric acid cycle (Arnon-Buchanan cycle) is found in microaerophiles and anaerobes, such as green sulfur bacteria. In one complete turn of this cycle, four molecules of CO2 are fixed by the enzymes that are sensitive to oxygen, resulting in the production of one molecule of oxaloacetate, which is itself an intermediate of the cycle. (ii) The reductive acetyl-CoA pathway (Wood-Ljungdahl pathway) is found in strictly anaerobic bacteria and archaea (Proteobacteria, Planctomycetes, Spirochaetes, and Euryarchaeota), some of which are methane-forming. A bifunctional enzyme, carbon monoxide dehydrogenase/acetyl-CoA synthase, catalyzes the reactions from CO2 to CO and from CO2 to a methyl group, and then to generate acetyl-CoA. (iii) The 3-hydroxypropionate bicycle is found in some green non-sulphur bacteria of the family Chloroflexaceae. In one complete turn of this bicycle, three molecules of bicarbonate are converted into one molecule of pyruvate. In addition, this bicycle provides the secondary benefit of useful intermediates for biosynthesis: acetyl-CoA, glyoxylate, and succinyl-CoA. (iv) The hydroxypropionate-hydroxybutyrate cycle is found in aerobic Crenarchaeota, Acidianus, Metallosphaera, and Sulfolobales. Some of the intermediates and the carboxylation reactions are the same as in the 3-hydroxypropionate bicycle. One complete turn of this cycle generates two molecules of acetyl-CoA, one of which is reutilized in the the cycle and the other is removed for cell material biosynthesis. (v) The dicarboxylate-hydroxybutyrate cycle was named after its intermediates: succinate (a kind of dicarboxylate) and hydroxybutyrate. This cycle has been found only in Ignicoccus hospitals, a strictly anaerobic hyperthermophilic archaea. Recent genome study suggests that this cycle may exist in Desulfurococcales (to which Ignicoccus belongs) and Thermoproteales (a taxon close to the origin of archaea). The first half of the cycle, from acetyl-CoA to succinate-CoA, corresponds to the reductive citric acid cycle and the latter half of the cycle, from succinate-CoA to two molecules of acetyl-CoA, corresponds to the hydroxypropionate-hydroxybutyrate cycle.

Reductive citrate cycle (Arnon-Buchanan cycle) (module M00173, partly present)
1) Acetyl-CoA => Pyruvate. Reaction R01196 or R10866. No gene is listed for this step.
2) Pyruvate => Phosphoenolpyruvate. ATP + Pyruvate + Orthophosphate <=> AMP + Phosphoenolpyruvate + Diphosphate (R00206, EC 2.7.9.1). Catalysed by pyruvate, orthophosphate dikinase: ppdK (LPU83_1093).
3) Phosphoenolpyruvate => Oxaloacetate. Reaction R00345. No gene is listed for this step.
* Alternative to steps 2-3: Pyruvate => Oxaloacetate. ATP + Pyruvate + HCO3- <=> ADP + Orthophosphate + Oxaloacetate (R00344, EC 6.4.1.1). Catalysed by pyruvate carboxylase: pyc (LPU83_4099).
4) Oxaloacetate => (S)-Malate. (S)-Malate + NAD+ <=> Oxaloacetate + NADH + H+ (R00342, EC 1.1.1.37). Catalysed by malate dehydrogenase: mdh3 (LPU83_3920).
5) (S)-Malate <=> Fumarate. (S)-Malate <=> Fumarate + H2O (R01082, EC 4.2.1.2). Catalysed by fumarate hydratase, class I: fumB (LPU83_2238); fumarate hydratase, class II: fumC (LPU83_2239).
6) Fumarate <=> Succinate. Quinone + Succinate <=> Hydroquinone + Fumarate (R02164, EC 1.3.5.1). Catalysed by succinate dehydrogenase flavoprotein subunit: sdhA (LPU83_3924); succinate dehydrogenase iron-sulfur subunit: sdhB (LPU83_3923); succinate dehydrogenase cytochrome b subunit: sdhC (LPU83_3926); succinate dehydrogenase membrane anchor subunit: sdhD (LPU83_3925).
7) Succinate => Succinyl-CoA. ATP + Succinate + CoA <=> ADP + Orthophosphate + Succinyl-CoA (R00405, EC 6.2.1.5). Catalysed by succinyl-CoA synthetase alpha subunit: sucD (LPU83_3918); succinyl-CoA synthetase beta subunit: sucC (LPU83_3919).
8) Succinyl-CoA => 2-Oxoglutarate. Reaction R01197. No gene is listed for this step.
9) 2-Oxoglutarate => Isocitrate. Isocitrate + NADP+ <=> 2-Oxoglutarate + CO2 + NADPH + H+ (R00267, EC 1.1.1.42). Catalysed by isocitrate dehydrogenase: icdA (LPU83_2283).
10) Isocitrate => cis-Aconitate. Isocitrate <=> cis-Aconitate + H2O (R01900, EC 4.2.1.3). Catalysed by aconitate hydratase: acnA (LPU83_3973).
11) cis-Aconitate => Citrate. Citrate <=> cis-Aconitate + H2O (R01325, EC 4.2.1.3). Catalysed by aconitate hydratase: acnA.
12) Citrate => (3S)-Citryl-CoA. Reaction R01322. No gene is listed for this step.
13) (3S)-Citryl-CoA => Oxaloacetate + Acetyl-CoA. Reaction R00354. No gene is listed for this step.

Further reactions
* Acetyl-CoA => Malonyl-CoA. ATP + Acetyl-CoA + HCO3- <=> ADP + Orthophosphate + Malonyl-CoA (R00742, EC 6.4.1.2). Catalysed by acetyl-CoA carboxylase, biotin carboxylase subunit: accC (LPU83_1773), accC (LPU83_pLPU83d1519); acetyl-CoA carboxylase carboxyl transferase subunit alpha: accA (LPU83_3857); acetyl-CoA carboxylase carboxyl transferase subunit beta: accD (LPU83_0023); acetyl-CoA carboxylase biotin carboxyl carrier protein: accB (LPU83_1774), LPU83_pLPU83d1518.
* (S)-Methylmalonyl-CoA => (R)-Methylmalonyl-CoA. (R)-Methylmalonyl-CoA <=> (S)-Methylmalonyl-CoA (R02765, EC 5.1.99.1). Catalysed by methylmalonyl-CoA/ethylmalonyl-CoA epimerase: gloA1 (LPU83_1671).
* (R)-Methylmalonyl-CoA <=> Succinyl-CoA (R00833, EC 5.4.99.2). Catalysed by methylmalonyl-CoA mutase: bhbA (LPU83_pLPU83d1821).
* Acetoacetyl-CoA => Acetyl-CoA. 2 Acetyl-CoA <=> CoA + Acetoacetyl-CoA (R00238, EC 2.3.1.9). Catalysed by acetyl-CoA C-acetyltransferase: fadA (LPU83_0709), phbA (LPU83_4083), LPU83_pLPU83d0283.
* Formate + Tetrahydrofolate => 10-Formyltetrahydrofolate. Tetrahydrofolate + Formate + ATP <=> ADP + Orthophosphate + 10-Formyltetrahydrofolate (R00943, EC 6.3.4.3). Catalysed by formate--tetrahydrofolate ligase: fhs (LPU83_2984).
* 10-Formyltetrahydrofolate => 5,10-Methenyltetrahydrofolate. 5,10-Methenyltetrahydrofolate + H2O <=> 10-Formyltetrahydrofolate + H+ (R01655, EC 3.5.4.9). Catalysed by methylenetetrahydrofolate dehydrogenase (NADP+) / methenyltetrahydrofolate cyclohydrolase: LPU83_0833, LPU83_pLPU83c0696.
* 5,10-Methenyltetrahydrofolate => 5,10-Methylenetetrahydrofolate. 5,10-Methylenetetrahydrofolate + NADP+ <=> 5,10-Methenyltetrahydrofolate + NADPH (R01220, EC 1.5.1.5). Catalysed by methylenetetrahydrofolate dehydrogenase (NADP+) / methenyltetrahydrofolate cyclohydrolase: LPU83_0833, LPU83_pLPU83c0696.
* 5,10-Methylenetetrahydrofolate => 5-Methyltetrahydrofolate. 5-Methyltetrahydrofolate + NAD+ <=> 5,10-Methylenetetrahydrofolate + NADH + H+ (R07168, EC 1.5.1.54). Catalysed by methylenetetrahydrofolate reductase (NADH): metF (LPU83_2757).
* Acetyl phosphate <=> Acetate. ATP + Acetate <=> ADP + Acetyl phosphate (R00315, EC 2.7.2.1). Catalysed by acetate kinase: ackA (LPU83_2069).
* Acetate => Acetyl-CoA. ATP + Acetate + CoA <=> AMP + Diphosphate + Acetyl-CoA (R00235, EC 6.2.1.1). Catalysed by acetyl-CoA synthetase: LPU83_3792, acs (LPU83_4193).
